Organism: Anoxybacillus ayderensis. Proteins placed by automatic annotation (unreviewed entries).

Sub-pathway: (4-hydroxyphenyl)pyruvate from prephenate (NAD(+) route)
Step 1 of 1: prephenate dehydrogenase (EC 1.3.1.12). Genes: JV16_01988 (A0A0D0HSS3)
  prephenate + NAD(+) = 3-(4-hydroxyphenyl)pyruvate + CO2 + NADH [RHEA:13869]

Pathway: L-tyrosine biosynthesis (amino-acid biosynthesis) in Anoxybacillus ayderensis.
